Biotin biosynthesis in Neptunomonas concharum JCM17730

Genome GCF_008630635.1 (Gammaproteobacteria); 6 of 8 orthologous groups present.

- UbiE, Ubiquinone/menaquinone biosynthesis C-methylase UbiE/MenG (COG2226): F0U83_RS01425 (WP_138986174.1, 196 aa), F0U83_RS01685 (WP_138986223.1, 252 aa), F0U83_RS03960 (WP_138986632.1, 263 aa), F0U83_RS09330 (WP_138988279.1, 270 aa), F0U83_RS09460 (WP_138988303.1, 206 aa), F0U83_RS09730 (WP_138987712.1, 258 aa), F0U83_RS13965 (WP_138987853.1, 279 aa)
- BioF, 7-keto-8-aminopelargonate synthetase (COG0156; EC 2.3.1.47): F0U83_RS03720 (WP_138986587.1, 439 aa), F0U83_RS03950 (WP_138986630.1, 384 aa), F0U83_RS15440 (WP_138988187.1, 396 aa)
  6-carboxyhexanoyl-[ACP] + L-alanine + H(+) = (8S)-8-amino-7-oxononanoate + holo-[ACP] + CO2
- BioA, Adenosylmethionine-8-amino-7-oxononanoate aminotransferase (COG0161; EC 2.6.1.62): F0U83_RS03910 (WP_138986622.1, 431 aa), F0U83_RS04965 (WP_138988813.1, 450 aa), F0U83_RS07980 (WP_138987268.1, 448 aa)
  (8S)-8-amino-7-oxononanoate + S-adenosyl-L-methionine = S-adenosyl-4-methylsulfanyl-2-oxobutanoate + (7R,8S)-7,8-diammoniononanoate
- BioD, Dethiobiotin synthetase (COG0132; EC 6.3.3.3): F0U83_RS03965 (WP_138986633.1, 228 aa)
  (7R,8S)-7,8-diammoniononanoate + CO2 + ATP = (4R,5S)-dethiobiotin + ADP + phosphate + 3 H(+)
- BioB, Biotin synthase (COG0502; EC 2.8.1.6): F0U83_RS03945 (WP_138986629.1, 347 aa)
  (4R,5S)-dethiobiotin + (sulfur carrier)-SH + 2 reduced [2Fe-2S]-[ferredoxin] + 2 S-adenosyl-L-methionine = (sulfur carrier)-H + biotin + 2 5'-deoxyadenosine + 2 L-methionine + 2 oxidized [2Fe-2S]-[ferredoxin]
- BirA2, Biotin-protein ligase (COG0340; EC 6.3.4.15): F0U83_RS15875 (WP_138988113.1, 326 aa)
  biotin + L-lysyl-[protein] + ATP = N(6)-biotinyl-L-lysyl-[protein] + AMP + diphosphate + H(+)
Not found in this genome: CypX (COG2124), BioW (COG1424)
